Pathway: Phosphatidylinositol signaling system - Ipomoea triloba (trilobed morning glory)
KEGG pathway itr04070
Organism: Ipomoea triloba (trilobed morning glory) (Eukaryotes > Plants > Eudicots > Morning-glory family)
Projected from a reference pathway through KEGG orthologs, so not all of it need apply to this organism.
Class: Environmental Information Processing > Signal transduction

Reactions
- 1D-myo-Inositol 3-phosphate => myo-Inositol. 1D-myo-Inositol 3-phosphate + H2O <=> myo-Inositol + Orthophosphate (R01187, EC 3.1.3.25). Catalysed by myo-inositol-1(or 4)-monophosphatase: 116032098; inositol-phosphate phosphatase / L-galactose 1-phosphate phosphatase: 116032181; inositol-phosphate phosphatase / L-galactose 1-phosphate phosphatase / histidinol-phosphatase: 116015736.
- myo-Inositol + CDP-diacylglycerol => 1-Phosphatidyl-D-myo-inositol. CDP-diacylglycerol + myo-Inositol <=> CMP + 1-Phosphatidyl-D-myo-inositol (R01802, EC 2.7.8.11). Catalysed by CDP-diacylglycerol--inositol 3-phosphatidyltransferase: 116030625, 116021826.
- 1-Phosphatidyl-D-myo-inositol => 1,2-Diacyl-sn-glycerol + Inositol 1-phosphate. 1-Phosphatidyl-D-myo-inositol + H2O <=> Inositol 1-phosphate + 1,2-Diacyl-sn-glycerol (R03332, EC 3.1.4.11). Catalysed by phosphatidylinositol phospholipase C, delta: 116004935, 116005113, 116006627, 116012151, 116025231, 115998189.
- Inositol 1-phosphate => myo-Inositol. Inositol 1-phosphate + H2O <=> myo-Inositol + Orthophosphate (R01185, EC 3.1.3.25). Catalysed by myo-inositol-1(or 4)-monophosphatase: 116032098; inositol-phosphate phosphatase / L-galactose 1-phosphate phosphatase: 116032181; inositol-phosphate phosphatase / L-galactose 1-phosphate phosphatase / histidinol-phosphatase: 116015736.
- 1,2-Diacyl-sn-glycerol => Phosphatidate. ATP + 1,2-Diacyl-sn-glycerol <=> ADP + Phosphatidate (R02240, EC 2.7.1.107). Catalysed by diacylglycerol kinase (ATP): 116001965, 116004937, 116021593, 116022328, 115998482.
- Phosphatidate => CDP-diacylglycerol. CTP + Phosphatidate <=> Diphosphate + CDP-diacylglycerol (R01799, EC 2.7.7.41). Catalysed by phosphatidate cytidylyltransferase: 116002775, 116017178, 116006639.
- 1-Phosphatidyl-D-myo-inositol => 1-Phosphatidyl-1D-myo-inositol 4-phosphate. ATP + 1-Phosphatidyl-D-myo-inositol <=> ADP + 1-Phosphatidyl-1D-myo-inositol 4-phosphate (R03361, EC 2.7.1.67). Catalysed by phosphatidylinositol 4-kinase A: 116018407, 116004555; phosphatidylinositol 4-kinase B: 116021303.
- 1-Phosphatidyl-1D-myo-inositol 4-phosphate => 1-Phosphatidyl-D-myo-inositol 4,5-bisphosphate. ATP + 1-Phosphatidyl-1D-myo-inositol 4-phosphate <=> ADP + 1-Phosphatidyl-D-myo-inositol 4,5-bisphosphate (R03469, EC 2.7.1.68). Catalysed by 1-phosphatidylinositol-4-phosphate 5-kinase: 116002144, 116002285, 116030505, 116030887, 116030902, 116032390, 116006814, 115997268, 116027097, 116014142, 115999892, 116000255.
- 1-Phosphatidyl-D-myo-inositol 4,5-bisphosphate => D-myo-Inositol 1,4,5-trisphosphate + 1,2-Diacyl-sn-glycerol. 1-Phosphatidyl-D-myo-inositol 4,5-bisphosphate + H2O <=> D-myo-Inositol 1,4,5-trisphosphate + 1,2-Diacyl-sn-glycerol (R03435, EC 3.1.4.11). Catalysed by phosphatidylinositol phospholipase C, delta: 116004935, 116005113, 116006627, 116012151, 116025231, 115998189.
- 1D-myo-Inositol 1,4-bisphosphate => myo-Inositol 4-phosphate. 1D-myo-Inositol 1,3,4-trisphosphate + H2O <=> D-myo-Inositol 3,4-bisphosphate + Orthophosphate (R03427, EC 3.1.3.57). Catalysed by 3'(2'), 5'-bisphosphate nucleotidase / inositol polyphosphate 1-phosphatase: 116012753.
- myo-Inositol 4-phosphate => myo-Inositol. myo-Inositol 4-phosphate + H2O <=> myo-Inositol + Orthophosphate (R01186, EC 3.1.3.25). Catalysed by myo-inositol-1(or 4)-monophosphatase: 116032098; inositol-phosphate phosphatase / L-galactose 1-phosphate phosphatase: 116032181; inositol-phosphate phosphatase / L-galactose 1-phosphate phosphatase / histidinol-phosphatase: 116015736.
- 1D-myo-Inositol 1,3,4-trisphosphate => D-myo-Inositol 3,4-bisphosphate. 1D-myo-Inositol 1,4-bisphosphate + H2O <=> myo-Inositol 4-phosphate + Orthophosphate (R03393, EC 3.1.3.57). Catalysed by 3'(2'), 5'-bisphosphate nucleotidase / inositol polyphosphate 1-phosphatase: 116012753.
- 1D-myo-Inositol 1,3,4-trisphosphate => 1D-myo-Inositol 1,3,4,6-tetrakisphosphate. ATP + 1D-myo-Inositol 1,3,4-trisphosphate <=> ADP + 1D-myo-Inositol 1,3,4,6-tetrakisphosphate (R03429, EC 2.7.1.159). Catalysed by inositol-1,3,4-trisphosphate 5/6-kinase / inositol-tetrakisphosphate 1-kinase: 116022537, 116026626, 116027417, 115999090.
- 1D-myo-Inositol 1,3,4,6-tetrakisphosphate => 1D-myo-Inositol 1,3,4,5,6-pentakisphosphate. ATP + 1D-myo-Inositol 1,3,4,6-tetrakisphosphate <=> ADP + 1D-myo-Inositol 1,3,4,5,6-pentakisphosphate (R03478, EC 2.7.1.140). Catalysed by inositol-polyphosphate multikinase: 116006224.
- 1D-myo-Inositol 1,3,4,5,6-pentakisphosphate => Phytic acid. Phytic acid + ADP <=> 1D-myo-Inositol 1,3,4,5,6-pentakisphosphate + ATP (R05202, EC 2.7.1.158). Catalysed by inositol-pentakisphosphate 2-kinase: 116031524, 116033948, 116023042.
- Phytic acid => 1-Diphosinositol pentakisphosphate. ATP + Phytic acid <=> ADP + 1-Diphosinositol pentakisphosphate (R05799, EC 2.7.4.24). Catalysed by inositol-hexakisphosphate/diphosphoinositol-pentakisphosphate 1-kinase: 116013411, 115998441.
- 5-PP-InsP5 => 1D-myo-Inositol 1,5-bis(diphosphate) 2,3,4,6-tetrakisphosphate. ATP + 5-PP-InsP5 <=> ADP + 1D-myo-Inositol 1,5-bis(diphosphate) 2,3,4,6-tetrakisphosphate (R08964, EC 2.7.4.24). Catalysed by inositol-hexakisphosphate/diphosphoinositol-pentakisphosphate 1-kinase: 116013411, 115998441.
- 1D-myo-Inositol 1,3,4,5-tetrakisphosphate => 1D-myo-Inositol 1,3,4,5,6-pentakisphosphate. ATP + 1D-myo-Inositol 1,3,4,5-tetrakisphosphate <=> ADP + 1D-myo-Inositol 1,3,4,5,6-pentakisphosphate (R10953, EC 2.7.1.151). Catalysed by inositol-polyphosphate multikinase: 116006224.
- D-myo-Inositol 1,4,5-trisphosphate => 1D-myo-Inositol 1,4,5,6-tetrakisphosphate. ATP + D-myo-Inositol 1,4,5-trisphosphate <=> ADP + 1D-myo-Inositol 1,4,5,6-tetrakisphosphate (R05800, EC 2.7.1.151). Catalysed by inositol-polyphosphate multikinase: 116006224.
- 1D-myo-Inositol 1,4,5,6-tetrakisphosphate => 1D-myo-Inositol 1,3,4,5,6-pentakisphosphate. ATP + 1D-myo-Inositol 1,4,5,6-tetrakisphosphate <=> ADP + 1D-myo-Inositol 1,3,4,5,6-pentakisphosphate (R05801, EC 2.7.1.151). Catalysed by inositol-polyphosphate multikinase: 116006224.
- 1-Phosphatidyl-1D-myo-inositol 3-phosphate => 1-Phosphatidyl-D-myo-inositol. 1-Phosphatidyl-1D-myo-inositol 3-phosphate + H2O <=> 1-Phosphatidyl-D-myo-inositol + Orthophosphate (R03363, EC 3.1.3.67). Catalysed by phosphatidylinositol-3,4,5-trisphosphate 3-phosphatase and dual-specificity protein phosphatase PTEN: 116030312, 116020919, 116024018, 116000440.
- 1-Phosphatidyl-D-myo-inositol => 1-Phosphatidyl-1D-myo-inositol 3-phosphate. ATP + 1-Phosphatidyl-D-myo-inositol <=> ADP + 1-Phosphatidyl-1D-myo-inositol 3-phosphate (R03362, EC 2.7.1.137). Catalysed by phosphatidylinositol 3-kinase: 116024675.
- 1-Phosphatidyl-1D-myo-inositol 3-phosphate => 1-Phosphatidyl-1D-myo-inositol 3,5-bisphosphate. ATP + 1-Phosphatidyl-1D-myo-inositol 3-phosphate <=> ADP + 1-Phosphatidyl-1D-myo-inositol 3,5-bisphosphate (R05802, EC 2.7.1.150). Catalysed by 1-phosphatidylinositol-3-phosphate 5-kinase: 116017683, 116004641, 116009659, 116010214, 115996378, 116001542.
- 1-Phosphatidyl-1D-myo-inositol 3,5-bisphosphate => 1-Phosphatidyl-1D-myo-inositol 5-phosphate. 1-Phosphatidyl-1D-myo-inositol 3,5-bisphosphate + H2O <=> 1-Phosphatidyl-1D-myo-inositol 5-phosphate + Orthophosphate (R10928, EC 3.1.3.95). Catalysed by myotubularin-related protein 1/2: 116000321.
- Phosphatidylinositol-3,4,5-trisphosphate => 1-Phosphatidyl-D-myo-inositol 4,5-bisphosphate. Phosphatidylinositol-3,4,5-trisphosphate + H2O <=> 1-Phosphatidyl-D-myo-inositol 4,5-bisphosphate + Orthophosphate (R04513, EC 3.1.3.67). Catalysed by phosphatidylinositol-3,4,5-trisphosphate 3-phosphatase and dual-specificity protein phosphatase PTEN: 116030312, 116020919, 116024018, 116000440.
- 1-Phosphatidyl-1D-myo-inositol 4-phosphate => 1,2-Diacyl-sn-glycerol + 1D-myo-Inositol 1,4-bisphosphate. 1-Phosphatidyl-1D-myo-inositol 4-phosphate + H2O <=> 1D-myo-Inositol 1,4-bisphosphate + 1,2-Diacyl-sn-glycerol (R10952, EC 3.1.4.11). Catalysed by phosphatidylinositol phospholipase C, delta: 116004935, 116005113, 116006627, 116012151, 116025231, 115998189.
- 1-Phosphatidyl-1D-myo-inositol 4-phosphate => 1-Phosphatidyl-D-myo-inositol. 1-Phosphatidyl-1D-myo-inositol 4-phosphate + H2O <=> 1-Phosphatidyl-D-myo-inositol + Orthophosphate (R11680, EC 3.1.3.-). Catalysed by phosphatidylinositol 4-phosphatase: 116011049, 116013680, 115999192, 116028707.
- 1-Phosphatidyl-D-myo-inositol => 1-Phosphatidyl-1D-myo-inositol 5-phosphate. ATP + 1-Phosphatidyl-D-myo-inositol <=> ADP + 1-Phosphatidyl-1D-myo-inositol 5-phosphate (R10951, EC 2.7.1.150). Catalysed by 1-phosphatidylinositol-3-phosphate 5-kinase: 116017683, 116004641, 116009659, 116010214, 115996378, 116001542.

Other genes on the map
- 116016773: calmodulin-7 [K02183]
- 116030771: calmodulin-like protein 11 [K02183]
- 116003764: calmodulin-like protein 2 [K02183]
- 116019172: probable calcium-binding protein CML45 [K02183]
- 116004619: calmodulin-3-like [K02183]
- 116006666: calmodulin-7 [K02183]
- 115997024: calmodulin [K02183]
- 116025682: calmodulin-7 [K02183]
- 115999120: calmodulin-1-like [K02183]
- 116016389: calcium-binding protein CP1 [K02183]
- 116029431: calmodulin-7 [K02183]
